# Vesicle trafficking > post-Golgi trafficking > vesicle tethering > GARP/EARP complexes > GARP-specific component VPS54

Organism: Setaria viridis
Source: MapMan bin assignment (PLAZA 5.0)

Genes assigned to this bin (1):
- LOC117862378 (vacuolar protein sorting-associated protein 54, chloroplastic)

Identifier: 22.3.4.8.4
Parent bin: Vesicle trafficking > post-Golgi trafficking > vesicle tethering > GARP/EARP complexes
